DUMP biosynthesis in Corynebacterium auriscanis

Class: Pyrimidine metabolism. Proteins placed by automatic annotation (unreviewed entries).

Sub-pathway: dUMP from dCTP
Step 1 of 1: dCTP deaminase (dUMP-forming) (EC 3.5.4.30). Genes: dcd (MA47_05720, A0A0A2DHN5)
  dCTP + 2 H2O = dUMP + NH4(+) + diphosphate [RHEA:19205]

Sub-pathway: dUMP from dCTP (dUTP route)
Step 2 of 2: dUTP diphosphatase (EC 3.6.1.23). Genes: dut (MA47_00910, A0A0A2DNW7)
  dUTP + H2O = dUMP + diphosphate + H(+) [RHEA:10248]
